ecModel_batch (Yeast-Species-GEMs, ec_Lachancea_thermotolerans_GEM): Valine, leucine and isoleucine biosynthesis
Organism: Lachancea thermotolerans
34 reactions and 12 genes.

1. L-serine deaminase, EC 4.3.1.17, 4.3.1.19
   L-serine => ammonium + pyruvate  (cytoplasm)
   Genes: CHA1

2. L-threonine deaminase, EC 4.3.1.17, 4.3.1.19
   L-threonine => 2-oxobutanoate + ammonium  (cytoplasm)
   Genes: CHA1

3. 2-oxo-4-methyl-3-carboxypentanoate decarboxylation (No1)
   (2S)-2-isopropyl-3-oxosuccinate [mitochondrion] + H+ [mitochondrion] + 2.2474e-07 prot_C5DFQ6 [cytoplasm] => 4-methyl-2-oxopentanoate [mitochondrion] + CO2 [mitochondrion]
   Genes: BAT1

4. leucine transaminase (reversible) (No1)
   4-methyl-2-oxopentanoate [mitochondrion] + L-glutamate [mitochondrion] + 2.584e-07 prot_C5DFQ6 [cytoplasm] => 2-oxoglutarate [mitochondrion] + L-leucine [mitochondrion]
   Genes: BAT1

5. isoleucine transaminase (No1)
   2-oxoglutarate [mitochondrion] + L-isoleucine [mitochondrion] + 2.584e-07 prot_C5DFQ6 [cytoplasm] => (S)-3-methyl-2-oxopentanoate [mitochondrion] + L-glutamate [mitochondrion]
   Genes: BAT1

6. isoleucine transaminase (reversible) (No1)
   (S)-3-methyl-2-oxopentanoate [mitochondrion] + L-glutamate [mitochondrion] + 2.584e-07 prot_C5DFQ6 [cytoplasm] => 2-oxoglutarate [mitochondrion] + L-isoleucine [mitochondrion]
   Genes: BAT1

7. leucine transaminase (No1)
   2-oxoglutarate [mitochondrion] + L-leucine [mitochondrion] + 3.0933e-07 prot_C5DFQ6 [cytoplasm] => 4-methyl-2-oxopentanoate [mitochondrion] + L-glutamate [mitochondrion]
   Genes: BAT1

8. valine transaminase, mitochondiral (reversible) (No1)
   3-methyl-2-oxobutanoate [mitochondrion] + L-glutamate [mitochondrion] + 2.584e-07 prot_C5DFQ6 [cytoplasm] => 2-oxoglutarate [mitochondrion] + L-valine [mitochondrion]
   Genes: BAT1

9. valine transaminase, mitochondiral (No1)
   2-oxoglutarate [mitochondrion] + L-valine [mitochondrion] + 2.2474e-07 prot_C5DFQ6 [cytoplasm] => 3-methyl-2-oxobutanoate [mitochondrion] + L-glutamate [mitochondrion]
   Genes: BAT1

10. 2-isopropylmalate synthase, EC 2.3.3.13
   3-methyl-2-oxobutanoate + acetyl-CoA + H2O => 2-isopropylmalate + CoA + H+  (mitochondrion)
   Genes: LEU4

11. acetolactate synthase (arm)
   H+ + 2 pyruvate => pmet_r_0097  (mitochondrion)
   Genes: (ILV6 and ILV2) or ILV2

12. acetolactate synthase (No1)
   3.4507e-05 prot_C5DGD9 [cytoplasm] + 3.4507e-05 prot_C5E3D1 [cytoplasm] + pmet_r_0097 [mitochondrion] => 2-acetyllactic acid [mitochondrion] + CO2 [mitochondrion]
   Genes: ILV6 and ILV2

13. acetohydroxy acid isomeroreductase (No1)
   2-acetyllactic acid [mitochondrion] + H+ [mitochondrion] + NADPH [mitochondrion] + 0.00028345 prot_C5DNI3 [cytoplasm] => (R)-2,3-dihydroxy-3-methylbutanoate [mitochondrion] + NADP(+) [mitochondrion]
   Genes: ILV5

14. dihydroxy-acid dehydratase (2,3-dihydroxy-3-methylbutanoate), EC 4.2.1.9
   (R)-2,3-dihydroxy-3-methylbutanoate => 3-methyl-2-oxobutanoate + H2O  (mitochondrion)
   Genes: ILV3

15. acetolactate synthase (No2)
   3.4507e-05 prot_C5DGD9 [cytoplasm] + pmet_r_0097 [mitochondrion] => 2-acetyllactic acid [mitochondrion] + CO2 [mitochondrion]
   Genes: ILV2

16. L-threonine deaminase (No1)
   L-threonine [mitochondrion] + 9.6787e-07 prot_C5DCQ0 [cytoplasm] => 2-oxobutanoate [mitochondrion] + ammonium [mitochondrion]
   Genes: ILV1

17. 2-aceto-2-hydroxybutanoate synthase (arm)
   2-oxobutanoate + H+ + pyruvate => pmet_r_0016  (mitochondrion)
   Genes: (ILV6 and ILV2) or ILV2

18. 2-aceto-2-hydroxybutanoate synthase (No1)
   pmet_r_0016 [mitochondrion] + 1.7253e-05 prot_C5DGD9 [cytoplasm] + 1.7253e-05 prot_C5E3D1 [cytoplasm] => (S)-2-acetyl-2-hydroxybutanoate [mitochondrion] + CO2 [mitochondrion]
   Genes: ILV6 and ILV2

19. ketol-acid reductoisomerase (2-aceto-2-hydroxybutanoate) (No1)
   (S)-2-acetyl-2-hydroxybutanoate [mitochondrion] + H+ [mitochondrion] + NADPH [mitochondrion] + 0.00028345 prot_C5DNI3 [cytoplasm] => (2R,3R)-2,3-dihydroxy-3-methylpentanoate [mitochondrion] + NADP(+) [mitochondrion]
   Genes: ILV5

20. dihydroxy-acid dehydratase (2,3-dihydroxy-3-methylpentanoate), EC 4.2.1.9
   (2R,3R)-2,3-dihydroxy-3-methylpentanoate => (S)-3-methyl-2-oxopentanoate + H2O  (mitochondrion)
   Genes: ILV3

21. 2-aceto-2-hydroxybutanoate synthase (No2)
   pmet_r_0016 [mitochondrion] + 1.7253e-05 prot_C5DGD9 [cytoplasm] => (S)-2-acetyl-2-hydroxybutanoate [mitochondrion] + CO2 [mitochondrion]
   Genes: ILV2

22. 2-isopropylmalate synthase, EC 2.3.3.13
   3-methyl-2-oxobutanoate + acetyl-CoA + H2O => 2-isopropylmalate + CoA + H+  (cytoplasm)
   Genes: LEU4 or LEU9

23. 2-isopropylmalate hydratase (reversible) (No1)
   2-isopropylmalate + 2.9965e-05 prot_C5DHW7 => 2-isopropylmaleic acid + H2O  (cytoplasm)
   Genes: LEU1

24. 2-isopropylmalate hydratase (No1)
   2-isopropylmaleic acid + H2O + 2.9965e-05 prot_C5DHW7 => 2-isopropylmalate  (cytoplasm)
   Genes: LEU1

25. 3-isopropylmalate dehydratase (reversible) (No1)
   2-isopropylmaleic acid + H2O + 2.9965e-05 prot_C5DHW7 => (2R,3S)-3-isopropylmalate  (cytoplasm)
   Genes: LEU1

26. 3-isopropylmalate dehydratase (No1)
   (2R,3S)-3-isopropylmalate + 2.9965e-05 prot_C5DHW7 => 2-isopropylmaleic acid + H2O  (cytoplasm)
   Genes: LEU1

27. 3-isopropylmalate dehydrogenase (No1)
   (2R,3S)-3-isopropylmalate + NAD + 3.0694e-05 prot_C5E3C4 => (2S)-2-isopropyl-3-oxosuccinate + H+ + NADH  (cytoplasm)
   Genes: LEU2

28. 2-oxo-4-methyl-3-carboxypentanoate decarboxylation, EC 2.6.1.42
   (2S)-2-isopropyl-3-oxosuccinate + H+ => 4-methyl-2-oxopentanoate + CO2  (cytoplasm)
   Genes: BAT2

29. leucine transaminase (reversible), EC 2.6.1.42
   4-methyl-2-oxopentanoate + L-glutamate => 2-oxoglutarate + L-leucine  (cytoplasm)
   Genes: BAT2

30. isoleucine transaminase, EC 2.6.1.42
   2-oxoglutarate + L-isoleucine => (S)-3-methyl-2-oxopentanoate + L-glutamate  (cytoplasm)
   Genes: BAT2

31. isoleucine transaminase (reversible), EC 2.6.1.42
   (S)-3-methyl-2-oxopentanoate + L-glutamate => 2-oxoglutarate + L-isoleucine  (cytoplasm)
   Genes: BAT2

32. leucine transaminase, EC 2.6.1.42
   2-oxoglutarate + L-leucine => 4-methyl-2-oxopentanoate + L-glutamate  (cytoplasm)
   Genes: BAT2

33. valine transaminase (reversible), EC 2.6.1.42
   3-methyl-2-oxobutanoate + L-glutamate => 2-oxoglutarate + L-valine  (cytoplasm)
   Genes: BAT2

34. valine transaminase, EC 2.6.1.42
   2-oxoglutarate + L-valine => 3-methyl-2-oxobutanoate + L-glutamate  (cytoplasm)
   Genes: BAT2

Genes: LEU4, LEU9, BAT2, ILV3, CHA1, ILV6, ILV2, LEU1, BAT1, LEU2, ILV5, ILV1